FAD biosynthesis in Actinomadura rubteroloni

Class: Cofactor biosynthesis. Proteins placed by automatic annotation (unreviewed entries).

Sub-pathway: FAD from FMN
Step 1 of 1: FAD synthase (EC 2.7.7.2); riboflavin kinase (EC 2.7.1.26). Genes: ribF (BTM25_30660, A0A2P4UH87)
  FMN + ATP + H(+) = FAD + diphosphate [RHEA:17237]
  riboflavin + ATP = FMN + ADP + H(+) [RHEA:14357]
